# Exopolysaccharide biosynthesis - Persicobacter psychrovividus
KEGG pathway ppsv00543
Organism: Persicobacter psychrovividus (Prokaryotes > Bacteria > Bacteroidota > Persicobacter)
Projected from a reference pathway through KEGG orthologs, so not all of it need apply to this organism.
Class: Metabolism > Glycan biosynthesis and metabolism

[Genes]
- PEPS_08970: colanic acid biosynthesis acetyltransferase WcaF [K03818; EC 2.3.1.-]
- PEPS_20310: hypothetical protein [K19294]
- PEPS_01130: serine acetyltransferase [K00640; EC 2.3.1.30]
